Glutamate metabolism in Klebsiella oxytoca ERR2221348
Subsystem of AGORA2 Klebsiella oxytoca ERR2221348, a genome-scale metabolic model of Klebsiella oxytoca ERR2221348, version 2.01. It holds 10 reactions and 12 genes.
Reactions are grouped by the subsystem they have in other AGORA2 strains.

reaction | equation | compartment | EC | gene rule | PMID
glutamate racemase | D-Glutamate <=> L-glutamate | cytoplasm | 5.1.1.3 | ERR2221348.contigs.RAST.CDS.904 | -
4-aminobutyrate transaminase | 4-Aminobutanoate + 2-Oxoglutarate <=> L-glutamate + Succinic semialdehyde | cytoplasm | 2.6.1.19 | ERR2221348.contigs.RAST.CDS.1585 | -
L-Alanine Transaminase | 2-Oxoglutarate + L-alanine <=> L-glutamate + Pyruvate | cytoplasm | 2.6.1.2 | - | -
Glutamine Synthetase | ATP + L-glutamate + Ammonium => ADP + L-glutamine + proton + hydrogenphosphate | cytoplasm | 6.3.1.2 | ERR2221348.contigs.RAST.CDS.811 | -
glutaminase | L-glutamine + Water => L-glutamate + Ammonium | cytoplasm | 1.4.1.13, 1.4.7.1, 3.5.1.2, 3.5.1.38, 4.3.3.6, 6.3.4.2, 6.3.5.2, 6.3.5.4, 6.3.5.5 | ERR2221348.contigs.RAST.CDS.2832 or ERR2221348.contigs.RAST.CDS.4196 | -
glutamate dehydrogenase (NAD) | L-glutamate + Water + Nicotinamide adenine dinucleotide => 2-Oxoglutarate + proton + Nicotinamide adenine dinucleotide - reduced + Ammonium | cytoplasm | 1.4.1.4 | ERR2221348.contigs.RAST.CDS.4554 | -
glutamate dehydrogenase (NADP) | L-glutamate + Water + Nicotinamide adenine dinucleotide phosphate <=> 2-Oxoglutarate + proton + Nicotinamide adenine dinucleotide phosphate - reduced + Ammonium | cytoplasm | 1.4.1.4 | ERR2221348.contigs.RAST.CDS.4554 or ERR2221348.contigs.RAST.CDS.2684 | -
L-Glutamate:NADP+ oxidoreductase (transaminating) | 2 L-glutamate + Nicotinamide adenine dinucleotide phosphate <=> 2-Oxoglutarate + L-glutamine + proton + Nicotinamide adenine dinucleotide phosphate - reduced | cytoplasm | 1.4.1.13 | (ERR2221348.contigs.RAST.CDS.5185 or ERR2221348.contigs.RAST.CDS.3747 or ERR2221348.contigs.RAST.CDS.712) and ERR2221348.contigs.RAST.CDS.713 | -
1-pyrroline-5-carboxylate dehydrogenase | 1-Pyrroline-5-carboxylate + 2 Water + Nicotinamide adenine dinucleotide => L-glutamate + proton + Nicotinamide adenine dinucleotide - reduced | cytoplasm | 1.5.1.12 | ERR2221348.contigs.RAST.CDS.2395 | -
1-pyrroline-5-carboxylate dehydrogenase | L-Glutamate 5-semialdehyde + Water + Nicotinamide adenine dinucleotide => L-glutamate + 2 proton + Nicotinamide adenine dinucleotide - reduced | cytoplasm | 1.5.1.12 | ERR2221348.contigs.RAST.CDS.2395 | -

Genes: ERR2221348.contigs.RAST.CDS.1585, ERR2221348.contigs.RAST.CDS.811, ERR2221348.contigs.RAST.CDS.4554, ERR2221348.contigs.RAST.CDS.2684, ERR2221348.contigs.RAST.CDS.2832, ERR2221348.contigs.RAST.CDS.4196, ERR2221348.contigs.RAST.CDS.5185, ERR2221348.contigs.RAST.CDS.3747, ERR2221348.contigs.RAST.CDS.712, ERR2221348.contigs.RAST.CDS.713, ERR2221348.contigs.RAST.CDS.904, ERR2221348.contigs.RAST.CDS.2395